A KEGG organism pathway
Organism: Gimesia panareensis (Prokaryotes > Bacteria > Planctomycetota > Gimesia)
Derived from the reference map by orthology, which does not show that the pathway is active here.

## Reaction sequence 1 (genes listed for only part of it)
1. D-Glucose 1-phosphate => UDP-glucose. Reaction R00289. No gene is listed for this step.
2. UDP-glucose => Amylose. Reaction R00292. No gene is listed for this step.
3. From the substrate of step 1: D-Glucose 1-phosphate => ADP-glucose. ATP + D-Glucose 1-phosphate <=> Diphosphate + ADP-glucose (R00948, EC 2.7.7.27). Catalysed by glucose-1-phosphate adenylyltransferase: glgC_1 (Pan110_41860), glgC_2 (Pan110_47860).
4. ADP-glucose => Amylose. ADP-glucose + Amylose <=> ADP + Amylose (R02421, EC 2.4.1.21). Catalysed by starch synthase: glgA (Pan110_41760).
5. Amylose <=> Starch (R02110, EC 2.4.1.18). Catalysed by 1,4-alpha-glucan branching enzyme: glgB (Pan110_22940).

## Reaction sequence 2 (genes listed for only part of it)
1. D-Glucose 1-phosphate => ADP-glucose. Reaction R00948 (glgC_1, glgC_2), as in step 3 of reaction sequence 1.
2. ADP-glucose => Amylose. Reaction R02421 (glgA), as in step 4 of reaction sequence 1.
3. Amylose => Starch. Reaction R02110 (glgB), as in step 5 of reaction sequence 1.
4. Starch => Maltodextrin. Starch + n H2O <=> (n+1) Maltodextrin (R11261, EC 3.2.1.68). Catalysed by isoamylase: glgX_1 (Pan110_16590), glgX_2 (Pan110_34180).
5. Maltodextrin <=> 1-alpha-D-[(1->4)-alpha-D-Glucosyl](n-1)-alpha-D-glucopyranoside. Reaction R01824. No gene is listed for this step.
6. 1-alpha-D-[(1->4)-alpha-D-Glucosyl](n-1)-alpha-D-glucopyranoside => alpha,alpha-Trehalose. 1-alpha-D-[(1->4)-alpha-D-Glucosyl](n-1)-alpha-D-glucopyranoside + H2O <=> alpha,alpha-Trehalose + Maltodextrin (R11256, EC 3.2.1.141). Catalysed by maltooligosyltrehalose trehalohydrolase: treZ (Pan110_25100).

## Reaction sequence 3
1. Starch => D-Glucose 1-phosphate. Starch + Orthophosphate <=> Amylose + D-Glucose 1-phosphate (R02111, EC 2.4.1.1). Catalysed by glycogen phosphorylase: malP (Pan110_09630); 4-alpha-glucanotransferase: malQ (Pan110_50690); 4-alpha-glucanotransferase: amyA (Pan110_41740).
2. D-Glucose 1-phosphate <=> D-Glucose 6-phosphate (R08639, EC 5.4.2.2). Catalysed by phosphoglucomutase: pgcA (Pan110_08580).

## Further reactions
D-Glucose => D-Glucose 6-phosphate. ATP + D-Glucose <=> ADP + D-Glucose 6-phosphate (R00299, EC 2.7.1.2). Catalysed by glucokinase: glcK_1 (Pan110_48610), glcK_2 (Pan110_57460).
D-Glucose 6-phosphate <=> D-Fructose 6-phosphate (R00771, EC 5.3.1.9). Catalysed by glucose-6-phosphate isomerase: pgi (Pan110_03730).
Maltose => D-Glucose + Amylose. Amylose + n D-Glucose <=> n Maltose (R05196, EC 2.4.1.25). Catalysed by 4-alpha-glucanotransferase: malQ; 4-alpha-glucanotransferase: amyA.
UDP-glucose => Sucrose 6'-phosphate. UDP-glucose + D-Fructose 6-phosphate <=> UDP + Sucrose 6'-phosphate (R00766, EC 2.4.1.14). Catalysed by sucrose-phosphate synthase: mfpsA (Pan110_25120).
Sucrose => D-Glucose + D-Fructose. Sucrose + H2O <=> D-Fructose + D-Glucose (R00801, EC 3.2.1.26). Catalysed by beta-fructofuranosidase: Pan110_60870.
D-Fructose => D-Fructose 6-phosphate. ATP + D-Fructose <=> ADP + D-Fructose 6-phosphate (R00760, EC 2.7.1.4). Catalysed by fructokinase: kdgK_1 (Pan110_04540).
Sucrose <=> D-Fructose + D-Glucose 1-phosphate. Sucrose + Orthophosphate <=> D-Fructose + D-Glucose 1-phosphate (R00803, EC 2.4.1.7). Catalysed by sucrose phosphorylase: gtfA (Pan110_14290).
Sucrose 6-phosphate => D-Fructose + D-Glucose 6-phosphate. Sucrose 6-phosphate + H2O <=> D-Fructose + D-Glucose 6-phosphate (R03921, EC 3.2.1.26). Catalysed by beta-fructofuranosidase: Pan110_60870.
Sucrose => D-Fructose + Amylose. Sucrose + Amylose <=> D-Fructose + Amylose (R01823, EC 2.4.1.4). Catalysed by amylosucrase: ams (Pan110_25110).

This pathway is Starch and sucrose metabolism - Gimesia panareensis.
KEGG pathway gpn00500
Class: Metabolism > Carbohydrate metabolism

## Modules complete in this genome
Glycogen biosynthesis, glucose-1P => glycogen/starch (M00854)
